Gut microbiome atlas model msp_1732: Amino sugar and nucleotide sugar metabolism
Organism: unclassified Prevotella (metagenomic species pangenome msp_1732)
13 reactions.
The model file names no subsystems; reactions are grouped by the subsystem or pathway that their identifiers have in BiGG, VMH, KEGG or MetaCyc, so a group may be only a fragment of its pathway.

1. Hexosaminidase (rxn00016), EC 3.2.1.52
   H2O + Chitobiose => 2 N-Acetyl-D-glucosamine  (cytosol)

2. D-Glucosamine 1-phosphate 1,6-phosphomutase (rxn01485), EC 5.4.2.10, 5.4.2.2
   D-Glucosamine1-phosphate <=> D-Glucosamine phosphate  (cytosol)

3. D-Glucosamine-6-phosphate ketol-isomerase(deaminating) (rxn00552), EC 3.5.99.6
   H2O + D-Glucosamine phosphate <=> NH3 + D-fructose-6-phosphate  (cytosol)

4. CDPglucose 4,6-hydro-lyase (rxn01750), EC 4.2.1.45
   CDP-glucose => H2O + CDP-4-dehydro-6-deoxy-D-glucose  (cytosol)

5. Acetyl-CoA:D-glucosamine-1-phosphate N-acetyltransferase (rxn03638), EC 2.3.1.157, 2.3.1.4
   Acetyl-CoA + D-Glucosamine1-phosphate => CoA + H+ + N-Acetyl-D-glucosamine1-phosphate  (cytosol)

6. UTP:N-acetyl-alpha-D-glucosamine-1-phosphate uridylyltransferase (rxn00293), EC 2.7.7.23
   UTP + N-Acetyl-D-glucosamine1-phosphate <=> PPi + UDP-N-acetylglucosamine  (cytosol)

7. UDP-N-acetyl-D-glucosamine 2-epimerase (rxn00297), EC 5.1.3.14
   UDP-N-acetylglucosamine <=> UDP-N-acetyl-D-mannosamine  (cytosol)

8. rxn01953, EC 3.1.4.-, 5.1.3.14
   H2O + UDP-N-acetyl-D-mannosamine => UDP + N-Acetyl-D-mannosamine  (cytosol)

9. Phosphoenolpyruvate:UDP-N-acetyl-D-glucosamine (rxn00461), EC 2.5.1.7
   UDP-N-acetylglucosamine + Phosphoenolpyruvate <=> Phosphate + H+ + UDP-N-acetylglucosamine enolpyruvate  (cytosol)

10. UDP-N-acetylmuramate:NADP+ oxidoreductase (rxn02284), EC 1.1.1.158
   NADH + H+ + UDP-N-acetylglucosamine enolpyruvate => NAD + UDP-MurNAc  (cytosol)

11. UDP-N-acetylmuramate:NADP+ oxidoreductase (rxn02285), EC 1.1.1.158
   NADPH + H+ + UDP-N-acetylglucosamine enolpyruvate => NADP + UDP-MurNAc  (cytosol)

12. rxn04703, EC 1.1.1.-
   H2O + 2 NAD + UDP-N-acetyl-D-galactosamine => 2 NADH + 3 H+ + UDP-N-acetyl-D-galactosaminuronic acid  (cytosol)

13. rxn07476, EC 2.7.8.-
   Undecaprenylphosphate + UDP-L-Ara4FN <=> UDP + Undecaprenyl phosphate alpha-L-Ara4FN  (cytosol)